Lysine metabolism in Enterococcus gallinarum ERR2221218
Subsystem of AGORA2 Enterococcus gallinarum ERR2221218, a genome-scale metabolic model of Enterococcus gallinarum ERR2221218, version 2.01. It holds 6 reactions and 4 genes.

1. Acetyl-L,L-diaminopimelate aminotransferase, EC 2.6.1.-
   2-Oxoglutarate + N6-Acetyl-LL-2,6-diaminoheptanedioate <=> N Acetyl L 2 amino 6 oxopimelate + L-glutamate  (cytosol)
   Genes: ERR2221218.contigs.RAST.CDS.1366
   MetaNetX MNXR36038

2. N-acetyl-L,L-diaminopimelate deacetylase irreversible
   H2O + N6-Acetyl-LL-2,6-diaminoheptanedioate => LL-2,6-Diaminoheptanedioate + Acetate  (cytosol)
   Genes: ERR2221218.contigs.RAST.CDS.706

3. diaminopimelate epimerase, EC 5.1.1.7
   LL-2,6-Diaminoheptanedioate <=> meso-2,6-Diaminoheptanedioate  (cytosol)
   Genes: ERR2221218.contigs.RAST.CDS.704
   MetaNetX MNXR1432

4. diaminopimelate decarboxylase, EC 4.1.1.20
   meso-2,6-Diaminoheptanedioate + H+ => CO2 + L-lysine  (cytosol)
   Genes: ERR2221218.contigs.RAST.CDS.705
   MetaNetX MNXR1430

5. lysine decarboxylase, EC 4.1.1.18
   H+ + L-lysine => 1,5-Diaminopentane + CO2  (cytosol)
   MetaNetX MNXR3346

6. L-2-Amino-6-oxopimelate conversion to 2,3,4,5-Tetrahydrodipicolinate (spontaneous)
   L-2-Amino-6-oxopimelate => H2O + H+ + 2,3,4,5-Tetrahydrodipicolinate  (cytosol)
   MetaNetX MNXR15641